Organism: Rattus norvegicus (translated from human by orthology)
Evidence: text mining, prediction, high-throughput screens or automatic expansion of pathway diagrams; not curated as such by hand

Text-mined or predicted regulation:
Transcription factors without a cited paper, each regulates transcription of [this gene product]: A0A8I5ZMQ8, Gata2 [ENCODE-proximal, PAZAR, DoRothEA confidence D]; E2f4, Runx1 [ARACNe-GTEx, PAZAR, DoRothEA confidence D]; Egr1 [JASPAR, PAZAR, DoRothEA confidence C]; Esr1, Fos, Tal1, Tfap2c [PAZAR, DoRothEA confidence D]

Target: Dusp23
Identifier: D3ZRL3